# Glycerolipid metabolism - Sedimenticola thiotaurini
KEGG pathway seds00561
Organism: Sedimenticola thiotaurini (Prokaryotes > Bacteria > other Gammaproteobacteria > Sedimenticola)
The steps and any description are KEGG's general ones. This genome's genes are matched to them by orthology.
Class: Metabolism > Lipid metabolism

Reactions
1-Acyl-sn-glycerol 3-phosphate => Phosphatidate. Phosphatidate + CoA <=> 1-Acyl-sn-glycerol 3-phosphate + Acyl-CoA (R02241, EC 2.3.1.51). Catalysed by 1-acyl-sn-glycerol-3-phosphate acyltransferase: AAY24_09270, AAY24_12890.
Glycerol => sn-Glycerol 3-phosphate. ATP + Glycerol <=> ADP + sn-Glycerol 3-phosphate (R00847, EC 2.7.1.30). Catalysed by glycerol kinase: AAY24_04445.
Acyl phosphate + sn-Glycerol 3-phosphate => 1-Acyl-sn-glycerol 3-phosphate. Acyl phosphate + sn-Glycerol 3-phosphate <=> 1-Acyl-sn-glycerol 3-phosphate + Orthophosphate (R12241, EC 2.3.1.275). Catalysed by acyl phosphate:glycerol-3-phosphate acyltransferase: AAY24_15430.
1,2-Diacyl-sn-glycerol => Phosphatidate. ATP + 1,2-Diacyl-sn-glycerol <=> ADP + Phosphatidate (R02240, EC 2.7.1.107). Catalysed by diacylglycerol kinase (ATP): AAY24_13970.
D-Glycerate => 2-Phospho-D-glycerate. D-Glycerate + ATP <=> 2-Phospho-D-glycerate + ADP (R08572, EC 2.7.1.165). Catalysed by glycerate 2-kinase: AAY24_00150.
Acyl-[acyl-carrier protein] => Acyl phosphate. Acyl-[acyl-carrier protein] + Orthophosphate <=> Acyl phosphate + Acyl-carrier protein (R12240, EC 2.3.1.274). Catalysed by phosphate acyltransferase: AAY24_03765.
